# Exopolysaccharide biosynthesis - Vibrio ziniensis
KEGG pathway vzi00543
Organism: Vibrio ziniensis (Prokaryotes > Bacteria > other Gammaproteobacteria > Vibrio)
The steps and any description are KEGG's general ones. This genome's genes are matched to them by orthology.
Only part of this genome's gene assignments is listed here.
Class: Metabolism > Glycan biosynthesis and metabolism

[Genes]
- cysE (G5S32_01120): serine O-acetyltransferase [K00640; EC 2.3.1.30]
- wecA (G5S32_13870): UDP-GlcNAc:undecaprenyl-phosphate/decaprenyl-phosphate GlcNAc-1-phosphate transferase [K02851; EC 2.7.8.33, 2.7.8.35]
